MapMan bin: RNA processing > organelle machinery > pre-mRNA splicing > plastidial RNA splicing > group-II intron splicing > CRS2-CAF splicing factor complexes > component CAF
Species: Oryza sativa ssp. japonica
Database: MapMan bin assignment (PLAZA 5.0)
Identifier: 16.11.4.1.1.9.2
Parent bin: RNA processing > organelle machinery > pre-mRNA splicing > plastidial RNA splicing > group-II intron splicing > CRS2-CAF splicing factor complexes

Genes assigned to this bin (2):
- LOC4326994 (CRS2-associated factor 2, chloroplastic)
- LOC4324537 (CRS2-associated factor 1, chloroplastic-like)
